Organism: Hyphococcus flavus MCCC 1K03223, genome GCF_028748065.1 (Alphaproteobacteria); 2 of 2 orthologous groups of one pathway present.

- AdhE, Succinate-semialdehyde dehydrogenase (COG1012; EC 1.2.1.16): PUV54_RS09070 (WP_274491901.1, 489 aa), PUV54_RS09115 (WP_274491910.1, 474 aa), PUV54_RS09175 (WP_274491923.1, 478 aa), PUV54_RS09185 (WP_274491925.1, 481 aa), PUV54_RS09250 (WP_274491938.1, 457 aa), PUV54_RS09380 (WP_274491965.1, 792 aa), PUV54_RS10865 (WP_274492260.1, 482 aa), PUV54_RS11625 (WP_274492413.1, 497 aa), PUV54_RS11995 (WP_274492487.1, 676 aa), PUV54_RS13245 (WP_274492741.1, 486 aa), PUV54_RS14005 (WP_274492887.1, 495 aa), PUV54_RS15000 (WP_274493105.1, 482 aa)
- PutA, Proline dehydrogenase (COG0506; EC 1.5.5.2): PUV54_RS15405 (WP_274493213.1, 1224 aa)

Pathway or system: Proline degradation.
